Organism: Brunnivagina elsteri CCALA 953. Proteins placed by automatic annotation (unreviewed entries).

Member: D-alanine--D-alanine ligase (EC 6.3.2.4). Genes: ddl (CK510_17895, A0A2A2TGE2)
  2 D-alanine + ATP = D-alanyl-D-alanine + ADP + phosphate + H(+) [RHEA:11224]
Member: UDP-N-acetylmuramate dehydrogenase (EC 1.3.1.98). Genes: murB (CK510_06420, A0A2A2TM54)
  UDP-N-acetyl-alpha-D-muramate + NADP(+) = UDP-N-acetyl-3-O-(1-carboxyvinyl)-alpha-D-glucosamine + NADPH + H(+) [RHEA:12248]
Member: UDP-N-acetylmuramoyl-L-alanine--D-glutamate ligase (EC 6.3.2.9). Genes: murD (CK510_05795, A0A2A2TMN0)
  UDP-N-acetyl-alpha-D-muramoyl-L-alanine + D-glutamate + ATP = UDP-N-acetyl-alpha-D-muramoyl-L-alanyl-D-glutamate + ADP + phosphate + H(+) [RHEA:16429]
Member: UDP-N-acetylglucosamine 1-carboxyvinyltransferase (EC 2.5.1.7). Genes: murA (CK510_19125, A0A2A2TFG1)
  phosphoenolpyruvate + UDP-N-acetyl-alpha-D-glucosamine = UDP-N-acetyl-3-O-(1-carboxyvinyl)-alpha-D-glucosamine + phosphate [RHEA:18681]
Member: UDP-N-acetylmuramate--L-alanine ligase (EC 6.3.2.8). Genes: murC (CK510_06415, A0A2A2TN76)
  UDP-N-acetyl-alpha-D-muramate + L-alanine + ATP = UDP-N-acetyl-alpha-D-muramoyl-L-alanine + ADP + phosphate + H(+) [RHEA:23372]
Member: UDP-N-acetylmuramoyl-L-alanyl-D-glutamate--2,6-diaminopimelate ligase (EC 6.3.2.13). Genes: murE (CK510_08605, A0A2A2TL57)
  UDP-N-acetyl-alpha-D-muramoyl-L-alanyl-D-glutamate + meso-2,6-diaminopimelate + ATP = UDP-N-acetyl-alpha-D-muramoyl-L-alanyl-gamma-D-glutamyl-meso-2,6-diaminopimelate + ADP + phosphate + H(+) [RHEA:23676]
Member: peptidoglycan glycosyltransferase (EC 2.4.99.28). Genes: rodA (CK510_15955, A0A2A2THF5)
  [GlcNAc-(1->4)-Mur2Ac(oyl-L-Ala-gamma-D-Glu-L-Lys-D-Ala-D-Ala)](n)-di-trans,octa-cis-undecaprenyl diphosphate + beta-D-GlcNAc-(1->4)-Mur2Ac(oyl-L-Ala-gamma-D-Glu-L-Lys-D-Ala-D-Ala)-di-trans,octa-cis-undecaprenyl diphosphate = [GlcNAc-(1->4)-Mur2Ac(oyl-L-Ala-gamma-D-Glu-L-Lys-D-Ala-D-Ala)](n+1)-di-trans,octa-cis-undecaprenyl diphosphate + di-trans,octa-cis-undecaprenyl diphosphate + H(+) [RHEA:23708]
Member: UDP-N-acetylmuramoyl-tripeptide--D-alanyl-D-alanine ligase (EC 6.3.2.10). Genes: murF (CK510_02120, A0A2A2TPU2)
  D-alanyl-D-alanine + UDP-N-acetyl-alpha-D-muramoyl-L-alanyl-gamma-D-glutamyl-meso-2,6-diaminopimelate + ATP = UDP-N-acetyl-alpha-D-muramoyl-L-alanyl-gamma-D-glutamyl-meso-2,6-diaminopimeloyl-D-alanyl-D-alanine + ADP + phosphate + H(+) [RHEA:28374]
Member: phospho-N-acetylmuramoyl-pentapeptide-transferase (EC 2.7.8.13). Genes: mraY (CK510_07550, A0A2A2TLF3)
  UDP-N-acetyl-alpha-D-muramoyl-L-alanyl-gamma-D-glutamyl-meso-2,6-diaminopimeloyl-D-alanyl-D-alanine + di-trans,octa-cis-undecaprenyl phosphate = di-trans,octa-cis-undecaprenyl diphospho-N-acetyl-alpha-D-muramoyl-L-alanyl-D-glutamyl-meso-2,6-diaminopimeloyl-D-alanyl-D-alanine + UMP [RHEA:28386]
Member: undecaprenyldiphospho-muramoylpentapeptide beta-N-acetylglucosaminyltransferase (EC 2.4.1.227). Genes: murG (CK510_01065, A0A2A2TQ90)
  di-trans,octa-cis-undecaprenyl diphospho-N-acetyl-alpha-D-muramoyl-L-alanyl-D-glutamyl-meso-2,6-diaminopimeloyl-D-alanyl-D-alanine + UDP-N-acetyl-alpha-D-glucosamine = di-trans,octa-cis-undecaprenyl diphospho-[N-acetyl-alpha-D-glucosaminyl-(1->4)]-N-acetyl-alpha-D-muramoyl-L-alanyl-D-glutamyl-meso-2,6-diaminopimeloyl-D-alanyl-D-alanine + UDP + H(+) [RHEA:31227]
Member: lipid II isoglutaminyl synthase (glutamine-hydrolyzing) (EC 6.3.5.13); glutaminase (EC 3.5.1.2). Genes: gatD (CK510_15540, A0A2A2THI0)
  beta-D-GlcNAc-(1->4)-Mur2Ac(oyl-L-Ala-gamma-D-Glu-L-Lys-D-Ala-D-Ala)-di-trans,octa-cis-undecaprenyl diphosphate + L-glutamine + ATP + H2O = beta-D-GlcNAc-(1->4)-Mur2Ac(oyl-L-Ala-D-isoglutaminyl-L-Lys-D-Ala-D-Ala)-di-trans,octa-cis-undecaprenyl diphosphate + L-glutamate + ADP + phosphate + H(+) [RHEA:57928]
  L-glutamine + H2O = L-glutamate + NH4(+) [RHEA:15889]
Member: lipid II isoglutaminyl synthase (glutamine-hydrolyzing) (EC 6.3.5.13). Genes: murT (CK510_15550, A0A2A2THM9)
  beta-D-GlcNAc-(1->4)-Mur2Ac(oyl-L-Ala-gamma-D-Glu-L-Lys-D-Ala-D-Ala)-di-trans,octa-cis-undecaprenyl diphosphate + L-glutamine + ATP + H2O = beta-D-GlcNAc-(1->4)-Mur2Ac(oyl-L-Ala-D-isoglutaminyl-L-Lys-D-Ala-D-Ala)-di-trans,octa-cis-undecaprenyl diphosphate + L-glutamate + ADP + phosphate + H(+) [RHEA:57928]
  beta-D-GlcNAc-(1->4)-Mur2Ac(oyl-L-Ala-gamma-D-O-P-Glu-L-Lys-D-Ala-D-Ala)-di-trans,octa-cis-undecaprenyl diphosphate + NH4(+) = beta-D-GlcNAc-(1->4)-Mur2Ac(oyl-L-Ala-D-isoglutaminyl-L-Lys-D-Ala-D-Ala)-di-trans,octa-cis-undecaprenyl diphosphate + phosphate + H(+) [RHEA:57932]
  beta-D-GlcNAc-(1->4)-Mur2Ac(oyl-L-Ala-gamma-D-Glu-L-Lys-D-Ala-D-Ala)-di-trans,octa-cis-undecaprenyl diphosphate + ATP = beta-D-GlcNAc-(1->4)-Mur2Ac(oyl-L-Ala-gamma-D-O-P-Glu-L-Lys-D-Ala-D-Ala)-di-trans,octa-cis-undecaprenyl diphosphate + ADP [RHEA:59488]
Other members. Genes: CK510_26205 (A0A2A2TBZ6), CK510_20045 (A0A2A2TF43), mviN (CK510_20205, A0A2A2TF63), CK510_11105 (A0A2A2TJI3), CK510_11065 (A0A2A2TJQ6)

Pathway: peptidoglycan biosynthesis (cell wall biogenesis) in Brunnivagina elsteri CCALA 953.
